# Biosynthesis of unsaturated fatty acids - Methylobacterium radiotolerans
KEGG pathway mrd01040
Organism: Methylobacterium radiotolerans (Prokaryotes > Bacteria > Alphaproteobacteria > Methylobacterium)
The steps and any description are KEGG's general ones. This genome's genes are matched to them by orthology.
Class: Metabolism > Lipid metabolism

Reactions:
  Palmitoyl-CoA => Hexadecanoic acid. Palmitoyl-CoA + H2O <=> CoA + Hexadecanoic acid (R01274, EC 3.1.2.2, 3.1.2.20, 3.1.2.-). Catalysed by acyl-CoA thioesterase I: Mrad2831_1014; acyl-CoA thioesterase II: Mrad2831_3628; acyl-CoA thioesterase: Mrad2831_3818.
